CTP biosynthesis via de novo pathway in Sphingomonas sinipercae

Class: Pyrimidine metabolism. Proteins placed by automatic annotation (unreviewed entries).

Sub-pathway: UDP from UMP (UMPK route)
Step 1 of 1: UMP kinase (EC 2.7.4.22). Genes: pyrH (G7078_06810, A0A6G7ZNN5)
  UMP + ATP = UDP + ADP [RHEA:24400]

Sub-pathway: CTP from UDP
Step 2 of 2: CTP synthase (glutamine hydrolyzing) (EC 6.3.4.2). Genes: pyrG (G7078_05125, A0A6G7ZMT9)
  UTP + L-glutamine + ATP + H2O = CTP + L-glutamate + ADP + phosphate + 2 H(+) [RHEA:26426]
  UTP + NH4(+) + ATP = CTP + ADP + phosphate + 2 H(+) [RHEA:16597]
  L-glutamine + H2O = L-glutamate + NH4(+) [RHEA:15889]
